Fatty acid beta-oxidation in Salinibacillus kushneri

Class: Lipid metabolism. Proteins placed by automatic annotation (unreviewed entries).

Member: 3-hydroxyacyl-CoA dehydrogenase (EC 1.1.1.35). Genes: SAMN05421676_101101 (A0A1H9YBF0)
  a (3S)-3-hydroxyacyl-CoA + NAD(+) = a 3-oxoacyl-CoA + NADH + H(+) [RHEA:22432]
